One subsystem of EMBL GEMs Hymenobacter psychrophilus CGMCC 1 8975, a genome-scale metabolic model of Hymenobacter psychrophilus CGMCC 1 8975: 3 reactions and 3 genes.
The model file names no subsystems; reactions are grouped by the subsystem or pathway that their identifiers have in BiGG, VMH, KEGG or MetaCyc, so a group may be only a fragment of its pathway.

1. Adenylate kinase (Inorganic triphosphate), EC 2.7.4.3
   AMP + Inorganic triphosphate <=> ADP + Diphosphate  (cytosol)
   Genes: WP_092739489.1

2. CTP synthase  NH3, EC 6.3.4.2
   ATP + Ammonium + UTP => ADP + CTP + 2 H+ + Phosphate  (cytosol)
   Genes: WP_092736635.1

3. 5-Methylcytosine aminohydrolase, EC 3.5.4.1
   H+ + H2O + 5-Methylcytosine <=> Ammonium + Thymine  (cytosol)
   Genes: WP_092741225.1

Subsystem: Nucleotide Metabolism